UMP biosynthesis via salvage pathway in Ewingella americana

Class: Pyrimidine metabolism. Proteins placed by automatic annotation (unreviewed entries).

Sub-pathway: UMP from uridine
Step 1 of 1: uridine/cytidine kinase (EC 2.7.1.48). Genes: udk (EAH77_00965, A0A502GV46)
  uridine + ATP = UMP + ADP + H(+) [RHEA:16825]
  cytidine + ATP = CMP + ADP + H(+) [RHEA:24674]

Sub-pathway: uracil from uridine (phosphorylase route)
Step 1 of 1: uridine phosphorylase (EC 2.4.2.3); pyrimidine-nucleoside phosphorylase (EC 2.4.2.2). Genes: EAH77_19570 (A0A502G8C0)
  uridine + phosphate = alpha-D-ribose 1-phosphate + uracil [RHEA:24388]

Sub-pathway: UMP from uracil
Step 1 of 1: uracil phosphoribosyltransferase (EC 2.4.2.9). Genes: upp (EAH77_06650, A0A502GN12)
  UMP + diphosphate = 5-phospho-alpha-D-ribose 1-diphosphate + uracil [RHEA:13017]
